One subsystem of EMBL GEMs Gemella bergeriae ATCC 700627, a genome-scale metabolic model of Gemella bergeriae ATCC 700627: 9 reactions.
The model file names no subsystems; reactions are grouped by the subsystem or pathway that their identifiers have in BiGG, VMH, KEGG or MetaCyc, so a group may be only a fragment of its pathway.

- 3 H+ + (S)-Methylmalonyl-CoA + 2 NADPH + Arachidic acid => CO2 + CoA + H2O + 2 NADP+ + Methyl behenic acid in the cytosol. FASm220, no gene assigned.
- 3 H+ + (S)-Methylmalonyl-CoA + 2 NADPH + Methyl behenic acid => CO2 + CoA + H2O + 2 NADP+ + Dimethyl lignoceric acid in the cytosol. FASm240, no gene assigned.
- 3 H+ + (S)-Methylmalonyl-CoA + 2 NADPH + Dimethyl lignoceric acid => CO2 + CoA + H2O + 2 NADP+ + Tri-methyl hexacosanoate in the cytosol. FASm260, no gene assigned.
- 3 H+ + (S)-Methylmalonyl-CoA + 2 NADPH + Tri-methyl hexacosanoate => CO2 + CoA + H2O + 2 NADP+ + Tetra-methyl octacosanoate in the cytosol. FASm280, no gene assigned.
- 2 H+ + 2 Tetra-methyl octacosanoate + Phthiocerol A => 2 H2O + Phthiocerol dimycocerosate A (Mtb) in the cytosol. PDIMAS, no gene assigned.
- 14 H+ + 2 Malonyl-CoA + 2 (S)-Methylmalonyl-CoA + 10 NADPH + Eicosanoyl-ACP (n-C20:0) => 2 CO2 + 4 CoA + 5 H2O + 10 NADP+ + Phthiocerol precursor bound ACP in the cytosol. PREPTHS, no gene assigned.
- H2O + Phthiocerol precursor bound ACP => Acyl carrier protein + H+ + Phthiocerol precursor in the cytosol. PREPHACPH, no gene assigned.
- H+ + Phthiocerol precursor => CO2 + Phthiodolone in the cytosol. PHTHDLS, no gene assigned.
- S-Adenosyl-L-methionine + NADPH + Phthiodolone => S-Adenosyl-L-homocysteine + NADP+ + Phthiocerol A in the cytosol. PHTHS, no gene assigned.

Subsystem: Membrane Metabolism